Organism: Babesia bovis. Proteins placed by automatic annotation (unreviewed entries).

Sub-pathway: N-acetyl-alpha-D-glucosamine 1-phosphate from alpha-D-glucosamine 6-phosphate (route I)
Step 2 of 2: phosphoacetylglucosamine mutase (EC 5.4.2.3). Genes: BBOV_III000660 (A7AM49)
  N-acetyl-alpha-D-glucosamine 1-phosphate = N-acetyl-D-glucosamine 6-phosphate [RHEA:23804]

Pathway: UDP-N-acetyl-alpha-D-glucosamine biosynthesis (nucleotide-sugar biosynthesis) in Babesia bovis.
